# Tyrosine aminotransferase (TAT, UniProt Q58CZ9)

Organism: Bos taurus
EC: 2.6.1.5
Copies in the complex: 2

## Function
Transaminase involved in tyrosine breakdown. Converts tyrosine to p-hydroxyphenylpyruvate. Can catalyze the reverse reaction, using glutamic acid, with 2-oxoglutarate as cosubstrate (in vitro). Has much lower affinity and transaminase activity for phenylalanine (By similarity).

## Reactions catalysed
L-Phenylalanine + Oxoglutaric acid <=> Phenylpyruvic acid + L-Glutamic acid
L-Tyrosine + Oxoglutaric acid <=> 4-Hydroxyphenylpyruvic acid + L-Glutamic acid